Organism: Streptomyces dioscori. Proteins placed by automatic annotation (unreviewed entries).

Other members. Genes: C6Y14_26420 (A0A2P8Q1Y8)

Pathway: alginate biosynthesis (glycan biosynthesis) in Streptomyces dioscori.
